Pathway: Phenylalanine metabolism - Desulfovibrio piger
KEGG pathway dpg00360
Organism: Desulfovibrio piger (Prokaryotes > Bacteria > Thermodesulfobacteriota > Desulfovibrio)
Genes are placed on KEGG's reference pathway by orthology. The organism may not use every step.
Only part of this genome's gene assignments is listed here.
Class: Metabolism > Amino acid metabolism

Reactions
- 2-Phenylacetamide => Phenylacetic acid. 2-Phenylacetamide + H2O <=> Phenylacetic acid + Ammonia (R02540, EC 3.5.1.4). Catalysed by amidase: DESPIGER_0871.
